Oxidative phosphorylation - Pseudomonas serboccidentalis
KEGG pathway plis00190
Organism: Pseudomonas serboccidentalis (Prokaryotes > Bacteria > other Gammaproteobacteria > Pseudomonas)
Projected from a reference pathway through KEGG orthologs, so not all of it need apply to this organism.
Only part of this genome's gene assignments is listed here.
Class: Metabolism > Energy metabolism

## Reactions
Succinate + Quinone => Fumarate + Hydroquinone. Quinone + Succinate <=> Hydroquinone + Fumarate (R02164, EC 1.3.5.1). Catalysed by succinate dehydrogenase flavoprotein subunit: sdhA (NN484_18740); succinate dehydrogenase iron-sulfur subunit: NN484_18735; succinate dehydrogenase cytochrome b subunit: sdhC (NN484_18750); succinate dehydrogenase membrane anchor subunit: sdhD (NN484_18745).
Ubiquinone + NADH + H+ => Ubiquinol + NAD+. Ubiquinone + NADH + H+ + 4 H+ <=> Ubiquinol + NAD+ + 4 H+ (R11945, EC 7.1.1.2). Catalysed by NADH-quinone oxidoreductase subunit A: NN484_20720; NADH-quinone oxidoreductase subunit E: nuoE (NN484_20705); NADH-quinone oxidoreductase subunit F: nuoF (NN484_20700); NADH-quinone oxidoreductase subunit G: nuoG (NN484_20695); NADH-quinone oxidoreductase subunit H: nuoH (NN484_20690); NADH-quinone oxidoreductase subunit I: nuoI (NN484_20685); NADH-quinone oxidoreductase subunit J: nuoJ (NN484_20680); NADH-quinone oxidoreductase subunit K: nuoK (NN484_20675); NADH-quinone oxidoreductase subunit L: nuoL (NN484_20670); NADH-quinone oxidoreductase subunit M: nuoM (NN484_20665); NADH-quinone oxidoreductase subunit N: nuoN (NN484_20660).

## Other genes on the map
ccoN (NN484_10925): cytochrome c oxidase cbb3-type subunit I [K00404; EC 7.1.1.9]
ccoN (NN484_10945): cytochrome c oxidase cbb3-type subunit I [K00404; EC 7.1.1.9]
ccoN (NN484_26670): cytochrome c oxidase cbb3-type subunit I [K00404; EC 7.1.1.9]
ccoO (NN484_10920): cytochrome c oxidase cbb3-type subunit II [K00405]
ccoO (NN484_10940): cytochrome c oxidase cbb3-type subunit II [K00405]
ccoP (NN484_10910): cytochrome c oxidase cbb3-type subunit III [K00406]
ccoP (NN484_10930): cytochrome c oxidase cbb3-type subunit III [K00406]
petA (NN484_27150): ubiquinol-cytochrome c reductase iron-sulfur subunit [K00411; EC 7.1.1.8]
cydX (NN484_23015): cytochrome bd-I ubiquinol oxidase subunit X [K00424; EC 7.1.1.7]
cydB (NN484_08100): cytochrome bd ubiquinol oxidase subunit II [K00426; EC 7.1.1.7]
cydB (NN484_12405): cytochrome bd ubiquinol oxidase subunit II [K00426; EC 7.1.1.7]
cydB (NN484_23020): cytochrome bd ubiquinol oxidase subunit II [K00426; EC 7.1.1.7]
ppk1 (NN484_05580): polyphosphate kinase [K00937; EC 2.7.4.1]
ppa (NN484_12945): inorganic pyrophosphatase [K01507; EC 3.6.1.1]
atpB (NN484_06820): F-type H+-transporting ATPase subunit a [K02108]
NN484_06810: F0F1 ATP synthase subunit B [K02109]
atpE (NN484_06815): F-type H+-transporting ATPase subunit c [K02110]
atpA (NN484_06800): F-type H+/Na+-transporting ATPase subunit alpha [K02111; EC 7.1.2.2, 7.2.2.1]
atpD (NN484_06790): F-type H+/Na+-transporting ATPase subunit beta [K02112; EC 7.1.2.2, 7.2.2.1]
atpG (NN484_06795): F-type H+-transporting ATPase subunit gamma [K02115]
cyoE (NN484_07220): heme o synthase [K02257; EC 2.5.1.141]
cyoE (NN484_24905): heme o synthase [K02257; EC 2.5.1.141]
ctaD (NN484_07255): cytochrome c oxidase subunit I [K02274; EC 7.1.1.9]
coxB (NN484_07260): cytochrome c oxidase subunit II [K02275; EC 7.1.1.9]
cyoA (NN484_24885): cytochrome o ubiquinol oxidase subunit II [K02297; EC 7.1.1.3]
cyoB (NN484_24890): cytochrome o ubiquinol oxidase subunit I [K02298; EC 7.1.1.3]
cyoC (NN484_24895): cytochrome o ubiquinol oxidase subunit III [K02299]
cyoD (NN484_24900): cytochrome o ubiquinol oxidase subunit IV [K02300]

## Modules complete in this genome
Cytochrome c oxidase, cbb3-type (M00156)
NADH:quinone oxidoreductase, prokaryotes (M00144)
Succinate dehydrogenase, prokaryotes (M00149)
Cytochrome bc1 complex respiratory unit (M00151)
Cytochrome c oxidase, prokaryotes (M00155)
Cytochrome o ubiquinol oxidase (M00417)
F-type ATPase, prokaryotes and chloroplasts (M00157)
